Pentose phosphate pathway in Macaca mulatta

Class: Carbohydrate degradation. Proteins placed by automatic annotation (unreviewed entries).

Sub-pathway: D-glyceraldehyde 3-phosphate and beta-D-fructose 6-phosphate from D-ribose 5-phosphate and D-xylulose 5-phosphate (non-oxidative stage)
Step 2 of 3: transaldolase (EC 2.2.1.2). Genes: TALDO1 (F6QDW4)
  D-sedoheptulose 7-phosphate + D-glyceraldehyde 3-phosphate = D-erythrose 4-phosphate + beta-D-fructose 6-phosphate [RHEA:17053]

Sub-pathway: D-ribulose 5-phosphate from D-glucose 6-phosphate (oxidative stage)
Step 1 of 3: glucose-6-phosphate dehydrogenase (NADP(+)) (EC 1.1.1.49); glucose-6-phosphate dehydrogenase [NAD(P)(+)] (EC 1.1.1.363). Genes: G6PD (F7HRU0)
  D-glucose 6-phosphate + NADP(+) = 6-phospho-D-glucono-1,5-lactone + NADPH + H(+) [RHEA:15841]
Step 2 of 3: 6-phosphogluconolactonase (EC 3.1.1.31). Genes: PGLS (H9FSJ0)
  6-phospho-D-glucono-1,5-lactone + H2O = 6-phospho-D-gluconate + H(+) [RHEA:12556]
Step 2 of 3: 6-phosphogluconolactonase (EC 3.1.1.31); glucose-6-phosphate dehydrogenase (NADP(+)) (EC 1.1.1.49); glucose-6-phosphate dehydrogenase [NAD(P)(+)] (EC 1.1.1.363); glucose 1-dehydrogenase [NAD(P)(+)] (EC 1.1.1.47). Genes: H6PD (F6VEC2)
  6-phospho-D-glucono-1,5-lactone + H2O = 6-phospho-D-gluconate + H(+) [RHEA:12556]
  D-glucose 6-phosphate + NADP(+) = 6-phospho-D-glucono-1,5-lactone + NADPH + H(+) [RHEA:15841]
  D-glucose 6-phosphate + NAD(+) = 6-phospho-D-glucono-1,5-lactone + NADH + H(+) [RHEA:38215]
  D-glucose + NAD(+) = D-glucono-1,5-lactone + NADH + H(+) [RHEA:14293]
  2-deoxy-D-glucose 6-phosphate + NADP(+) = 2-deoxy-6-phospho-D-glucono-1,5-lactone + NADPH + H(+) [RHEA:62068]
  D-glucose + NADP(+) = D-glucono-1,5-lactone + NADPH + H(+) [RHEA:14405]
  D-glucosamine 6-phosphate + NADP(+) = 2-amino-2-deoxy-6-phospho-D-glucono-1,5-lactone + NADPH + 2 H(+) [RHEA:62088]
  D-glucose 6-sulfate + NADP(+) = 6-sulfo-D-glucono-1,5-lactone + NADPH + H(+) [RHEA:62080]
  2-deoxy-D-glucose 6-phosphate + NAD(+) = 2-deoxy-6-phospho-D-glucono-1,5-lactone + NADH + H(+) [RHEA:62064]
  D-galactose 6-phosphate + NADP(+) = 6-phospho-D-galactono-1,5-lactone + NADPH + H(+) [RHEA:62072]
  D-galactose 6-phosphate + NAD(+) = 6-phospho-D-galactono-1,5-lactone + NADH + H(+) [RHEA:62076]
Step 2 of 3: 6-phosphogluconolactonase (EC 3.1.1.31); glucose-6-phosphate dehydrogenase (NADP(+)) (EC 1.1.1.49); glucose-6-phosphate dehydrogenase [NAD(P)(+)] (EC 1.1.1.363); glucose 1-dehydrogenase [NAD(P)(+)] (EC 1.1.1.47). Genes: H6PD (A0A5F7ZPI7)
  6-phospho-D-glucono-1,5-lactone + H2O = 6-phospho-D-gluconate + H(+) [RHEA:12556]
  D-glucose 6-phosphate + NADP(+) = 6-phospho-D-glucono-1,5-lactone + NADPH + H(+) [RHEA:15841]
  D-glucose 6-phosphate + NAD(+) = 6-phospho-D-glucono-1,5-lactone + NADH + H(+) [RHEA:38215]
  D-glucose 6-sulfate + NADP(+) = 6-sulfo-D-glucono-1,5-lactone + NADPH + H(+) [RHEA:62080]
  D-glucose + NAD(+) = D-glucono-1,5-lactone + NADH + H(+) [RHEA:14293]
  D-glucosamine 6-phosphate + NADP(+) = 2-amino-2-deoxy-6-phospho-D-glucono-1,5-lactone + NADPH + 2 H(+) [RHEA:62088]
  D-galactose 6-phosphate + NADP(+) = 6-phospho-D-galactono-1,5-lactone + NADPH + H(+) [RHEA:62072]
  D-galactose 6-phosphate + NAD(+) = 6-phospho-D-galactono-1,5-lactone + NADH + H(+) [RHEA:62076]
  D-glucose + NADP(+) = D-glucono-1,5-lactone + NADPH + H(+) [RHEA:14405]
  2-deoxy-D-glucose 6-phosphate + NADP(+) = 2-deoxy-6-phospho-D-glucono-1,5-lactone + NADPH + H(+) [RHEA:62068]
  2-deoxy-D-glucose 6-phosphate + NAD(+) = 2-deoxy-6-phospho-D-glucono-1,5-lactone + NADH + H(+) [RHEA:62064]
Step 3 of 3: phosphogluconate dehydrogenase (NADP(+)-dependent, decarboxylating) (EC 1.1.1.44). Genes: PGD (F7GIV7)
  6-phospho-D-gluconate + NADP(+) = D-ribulose 5-phosphate + CO2 + NADPH [RHEA:10116]

Not placed at a step:
Other members. Genes: RPIA (F7H8C8), H6PD (H9FH30), TALDO1 (A0A5F7ZK12), PGD (A0ACM8QYR5), PGLS (A0ACM8R0L3)
